Alanine, aspartate and glutamate metabolism - Desulfovibrio desulfuricans ATCC 27774
KEGG pathway dds00250
Organism: Desulfovibrio desulfuricans ATCC 27774 (Prokaryotes > Bacteria > Thermodesulfobacteriota > Desulfovibrio)
Genes are placed on KEGG's reference pathway by orthology. The organism may not use every step.
Class: Metabolism > Amino acid metabolism

GABA (gamma-Aminobutyrate) shunt (module M00027, partly present)
1) L-Glutamate => 4-Aminobutanoate. L-Glutamate <=> 4-Aminobutanoate + CO2 (R00261, EC 4.1.1.15). Catalysed by glutamate decarboxylase: Ddes_0045.
2) 4-Aminobutanoate <=> Succinate semialdehyde. Reaction R01648 or R10178. No gene is listed for this step.
3) Succinate semialdehyde => Succinate. Succinate semialdehyde + NAD+ + H2O <=> Succinate + NADH + H+ (R00713, EC 1.2.1.16). Catalysed by succinate-semialdehyde dehydrogenase / glutarate-semialdehyde dehydrogenase: Ddes_1869. Alternatively: Succinate semialdehyde + NADP+ + H2O <=> Succinate + NADPH + H+ (R00714, EC 1.2.1.16, 1.2.1.79). Catalysed by succinate-semialdehyde dehydrogenase / glutarate-semialdehyde dehydrogenase: Ddes_1869.

Further reactions
L-Glutamate <=> Ammonia + 2-Oxoglutarate. L-Glutamate + NADP+ + H2O <=> 2-Oxoglutarate + Ammonia + NADPH + H+ (R00248, EC 1.4.1.13, 1.4.1.4). Catalysed by glutamate dehydrogenase (NADP+): Ddes_1152; glutamate synthase (NADPH) small chain: Ddes_1984.
L-Glutamine + 2-Oxoglutarate => L-Glutamate. 2 L-Glutamate + NADP+ <=> L-Glutamine + 2-Oxoglutarate + NADPH + H+ (R00114, EC 1.4.1.13). Catalysed by glutamate synthase (NADPH) small chain: Ddes_1984.
L-Glutamate => L-Glutamine. ATP + L-Glutamate + Ammonia <=> ADP + Orthophosphate + L-Glutamine (R00253, EC 6.3.1.2). Catalysed by glutamine synthetase: Ddes_1149, Ddes_1593.
L-Glutamine => Ammonia + L-Glutamate. L-Glutamine + H2O <=> L-Glutamate + Ammonia (R00256, EC 3.5.1.2, 6.3.5.5). Catalysed by glutaminase: Ddes_0048; carbamoyl-phosphate synthase large subunit: Ddes_1096; carbamoyl-phosphate synthase small subunit: Ddes_1097; phosphoribosylformylglycinamidine synthase subunit PurQ / glutaminase: Ddes_0976.
L-Glutamine => Carbamoyl phosphate. 2 ATP + L-Glutamine + HCO3- + H2O <=> 2 ADP + Orthophosphate + L-Glutamate + Carbamoyl phosphate (R00575, EC 6.3.5.5). Catalysed by carbamoyl-phosphate synthase large subunit: Ddes_1096; carbamoyl-phosphate synthase small subunit: Ddes_1097.
L-Glutamine => D-Glucosamine 6-phosphate. L-Glutamine + D-Fructose 6-phosphate <=> L-Glutamate + D-Glucosamine 6-phosphate (R00768, EC 2.6.1.16). Catalysed by glutamine---fructose-6-phosphate transaminase (isomerizing): Ddes_2371.
L-Glutamine => 5-Phosphoribosylamine. 5-Phosphoribosylamine + Diphosphate + L-Glutamate <=> L-Glutamine + 5-Phospho-alpha-D-ribose 1-diphosphate + H2O (R01072, EC 2.4.2.14). Catalysed by amidophosphoribosyltransferase: Ddes_0008.
L-Alanine => Pyruvate. L-Alanine + Glyoxylate <=> Pyruvate + Glycine (R00369, EC 2.6.1.44). Catalysed by alanine-glyoxylate transaminase / serine-glyoxylate transaminase / serine-pyruvate transaminase: Ddes_0641.
L-Aspartate <=> Oxaloacetate. L-Aspartate + 2-Oxoglutarate <=> Oxaloacetate + L-Glutamate (R00355, EC 2.6.1.1). Catalysed by aspartate aminotransferase: Ddes_2245; aspartate aminotransferase: Ddes_2089.
L-Aspartate => Oxaloacetate. L-Aspartate + H2O + Oxygen <=> Oxaloacetate + Ammonia + Hydrogen peroxide (R00357, EC 1.4.3.16). Catalysed by L-aspartate oxidase: Ddes_0806.
L-Asparagine => L-Aspartate. L-Asparagine + H2O <=> L-Aspartate + Ammonia (R00485, EC 3.5.1.1). Catalysed by L-asparaginase: Ddes_2339.
L-Aspartate <=> D-Aspartate (R00491, EC 5.1.1.13). Catalysed by aspartate racemase: Ddes_1020.
L-Aspartate <=> L-Asparagine. ATP + L-Aspartate + L-Glutamine + H2O <=> AMP + Diphosphate + L-Asparagine + L-Glutamate (R00578, EC 6.3.5.4). Catalysed by asparagine synthase (glutamine-hydrolysing): Ddes_2055.
L-Aspartate => N6-(1,2-Dicarboxyethyl)-AMP. GTP + IMP + L-Aspartate <=> GDP + Orthophosphate + N6-(1,2-Dicarboxyethyl)-AMP (R01135, EC 6.3.4.4). Catalysed by adenylosuccinate synthase: Ddes_2266.
N6-(1,2-Dicarboxyethyl)-AMP => Fumarate. N6-(1,2-Dicarboxyethyl)-AMP <=> Fumarate + AMP (R01083, EC 4.3.2.2). Catalysed by adenylosuccinate lyase: Ddes_0095.
L-Aspartate => N-Carbamoyl-L-aspartate. Carbamoyl phosphate + L-Aspartate <=> Orthophosphate + N-Carbamoyl-L-aspartate (R01397, EC 2.1.3.2). Catalysed by aspartate carbamoyltransferase catalytic subunit: Ddes_1871.
L-Aspartate => N-(L-Arginino)succinate. ATP + L-Citrulline + L-Aspartate <=> AMP + Diphosphate + N-(L-Arginino)succinate (R01954, EC 6.3.4.5). Catalysed by argininosuccinate synthase: Ddes_1095.
N-(L-Arginino)succinate => Fumarate. N-(L-Arginino)succinate <=> Fumarate + L-Arginine (R01086, EC 4.3.2.1). Catalysed by argininosuccinate lyase: Ddes_1094.

Compounds on the reference map, across all species
Ammonia; Pyruvate; L-Glutamate; 2-Oxoglutarate; Oxaloacetate; L-Alanine; Succinate; L-Aspartate; L-Glutamine; Fumarate; L-Asparagine; Citrate; Carbamoyl phosphate; Succinate semialdehyde; 4-Aminobutanoate; D-Glucosamine 6-phosphate; D-Aspartate; N-Carbamoyl-L-aspartate; 2-Oxoglutaramate; N-Acetyl-L-aspartate; 2-Oxosuccinamate; 5-Phosphoribosylamine; N-(L-Arginino)succinate; N6-(1,2-Dicarboxyethyl)-AMP; (S)-1-Pyrroline-5-carboxylate; N-Acetylaspartylglutamate; beta-Citryl-L-glutamate; N-Acetylaspartylglutamylglutamate

Related pathways
Glycolysis / Gluconeogenesis; Citrate cycle (TCA cycle); Arginine biosynthesis; Purine metabolism; Pyrimidine metabolism; Glycine, serine and threonine metabolism; Monobactam biosynthesis; Lysine biosynthesis; Arginine and proline metabolism; Histidine metabolism; beta-Alanine metabolism; Cyanoamino acid metabolism; D-Amino acid metabolism; Glutathione metabolism; Amino sugar and nucleotide sugar metabolism; Pyruvate metabolism; Glyoxylate and dicarboxylate metabolism; Butanoate metabolism; C5-Branched dibasic acid metabolism; Nicotinate and nicotinamide metabolism; Pantothenate and CoA biosynthesis; Porphyrin metabolism; Nitrogen metabolism
